EMBL GEMs Bacillus alkalinitrilicus DSM 22532: Tyrosine, Tryptophan, and Phenylalanine Metabolism
Organism: Bacillus alkalinitrilicus DSM 22532
19 reactions and 29 genes.
The model file names no subsystems; reactions are grouped by the subsystem or pathway that their identifiers have in BiGG, VMH, KEGG or MetaCyc, so a group may be only a fragment of its pathway.

1. 3-deoxy-D-arabino-heptulosonate 7-phosphate synthetase (DDPA), EC 2.5.1.54
   D-Erythrose 4-phosphate + H2O + Phosphoenolpyruvate -> 2-Dehydro-3-deoxy-D-arabino-heptonate 7-phosphate + Phosphate  (cytosol)
   Genes: WP_078430109.1

2. 3-dehydroquinate synthase (DHQS), EC 4.2.3.4
   2-Dehydro-3-deoxy-D-arabino-heptonate 7-phosphate -> 3-Dehydroquinate + Phosphate  (cytosol)
   Genes: WP_078428496.1

3. 3-dehydroquinate dehydratase, irreversible (DHQTi), EC 4.2.1.10
   3-Dehydroquinate -> 3-Dehydroshikimate + H2O  (cytosol)
   Genes: WP_075385056.1 or WP_078429231.1

4. Shikimate dehydrogenase (SHK3Dr), EC 1.1.1.282
   3-Dehydroshikimate + H+ + NADPH <-> NADP+ + Shikimate  (cytosol)
   Genes: WP_075386823.1

5. Shikimate kinase (SHKK), EC 2.7.1.71
   ATP + Shikimate -> ADP + H+ + Shikimate 5-phosphate  (cytosol)
   Genes: WP_078430849.1

6. 3-phosphoshikimate 1-carboxyvinyltransferase (PSCVT), EC 2.5.1.19
   Phosphoenolpyruvate + Shikimate 5-phosphate <-> 5-O-(1-Carboxyvinyl)-3-phosphoshikimate + Phosphate  (cytosol)
   Genes: WP_078428489.1

7. Chorismate synthase (CHORS), EC 4.2.3.5
   5-O-(1-Carboxyvinyl)-3-phosphoshikimate -> Chorismate + Phosphate  (cytosol)
   Genes: WP_078428497.1

8. Anthranilate synthase (ANS), EC 4.1.3.27
   Chorismate + L-Glutamine -> Anthranilate + L-Glutamate + H+ + Pyruvate  (cytosol)
   Genes: WP_078428052.1 or (WP_078428494.1 and WP_078429471.1)

9. Anthranilate phosphoribosyltransferase (ANPRT), EC 2.4.2.18
   Anthranilate + 5-Phospho-alpha-D-ribose 1-diphosphate -> Diphosphate + N-(5-Phospho-D-ribosyl)anthranilate  (cytosol)
   Genes: WP_078428493.1

10. Phosphoribosylanthranilate isomerase (irreversible) (PRAIi), EC 5.3.1.24
   N-(5-Phospho-D-ribosyl)anthranilate -> 1-(2-Carboxyphenylamino)-1-deoxy-D-ribulose 5-phosphate  (cytosol)
   Genes: WP_075384762.1

11. Indole-3-glycerol-phosphate synthase (IGPS), EC 4.1.1.48
   1-(2-Carboxyphenylamino)-1-deoxy-D-ribulose 5-phosphate + H+ -> C'-(3-Indolyl)-glycerol 3-phosphate + CO2 + H2O  (cytosol)
   Genes: WP_075384763.1

12. Tryptophan synthase (indoleglycerol phosphate) (TRPS1), EC 4.2.1.20
   C'-(3-Indolyl)-glycerol 3-phosphate + L-Serine -> Glyceraldehyde 3-phosphate + H2O + L-Tryptophan  (cytosol)
   Genes: (WP_075384760.1 and WP_078428492.1) or (WP_078427230.1 and WP_078428492.1)

13. Tryptophan synthase (indoleglycerol phosphate) (TRPS3), EC 4.2.1.20
   C'-(3-Indolyl)-glycerol 3-phosphate -> Glyceraldehyde 3-phosphate + Indole  (cytosol)
   Genes: WP_078427230.1

14. Tryptophan synthase (indole) (TRPS2), EC 4.2.1.20
   Indole + L-Serine -> H2O + L-Tryptophan  (cytosol)
   Genes: WP_078428492.1 or WP_078430838.1

15. Phenylalanine transaminase (PHETA1), EC 2.6.1.9
   2-Oxoglutarate + L-Phenylalanine <-> L-Glutamate + Phenylpyruvate  (cytosol)
   Genes: WP_075386979.1 or WP_078427329.1 or WP_078427770.1 or WP_078428491.1 or WP_078429044.1 or WP_078429127.1 or WP_078430887.1

16. Tyrosine transaminase (TYRTA), EC 2.6.1.1, 2.6.1.5, 2.6.1.57
   2-Oxoglutarate + L-Tyrosine <-> 3-(4-Hydroxyphenyl)pyruvate + L-Glutamate  (cytosol)
   Genes: WP_075386979.1 or WP_078427329.1 or WP_078428491.1 or WP_078429044.1 or WP_078429127.1 or WP_078430887.1

17. Chorismate mutase (CHORM), EC 5.4.99.5
   Chorismate -> Prephenate  (cytosol)
   Genes: WP_078428495.1 or WP_078428989.1 or WP_078430109.1

18. Prephenate dehydrogenase (PPND), EC 1.3.1.12
   NAD+ + Prephenate -> 3-(4-Hydroxyphenyl)pyruvate + CO2 + NADH  (cytosol)
   Genes: WP_078428490.1

19. Prephenate dehydratase (PPNDH), EC 4.2.1.91
   H+ + Prephenate -> CO2 + H2O + Phenylpyruvate  (cytosol)
   Genes: WP_075387592.1